Histidine metabolism - Streptomyces tuirus
KEGG pathway stui00340
Organism: Streptomyces tuirus (Prokaryotes > Bacteria > Actinomycetota > Streptomyces)
The steps and any description are KEGG's general ones. This genome's genes are matched to them by orthology.
Class: Metabolism > Amino acid metabolism

Histidine biosynthesis, PRPP => histidine (module M00026, complete in this genome)
(1) 5-Phospho-alpha-D-ribose 1-diphosphate <=> 1-(5-Phospho-D-ribosyl)-ATP. 1-(5-Phospho-D-ribosyl)-ATP + Diphosphate <=> ATP + 5-Phospho-alpha-D-ribose 1-diphosphate (R01071, EC 2.4.2.17). Catalysed by ATP phosphoribosyltransferase: hisG (GCM10017668_10180).
(2) 1-(5-Phospho-D-ribosyl)-ATP => Phosphoribosyl-AMP. 1-(5-Phospho-D-ribosyl)-ATP + H2O <=> Phosphoribosyl-AMP + Diphosphate (R04035, EC 3.6.1.31). Catalysed by phosphoribosyl-ATP pyrophosphohydrolase: hisE (GCM10017668_10190).
(3) Phosphoribosyl-AMP => 5-(5-Phospho-D-ribosylaminoformimino)-1-(5-phosphoribosyl)-imidazole-4-carboxamide. Phosphoribosyl-AMP + H2O <=> 5-(5-Phospho-D-ribosylaminoformimino)-1-(5-phosphoribosyl)-imidazole-4-carboxamide (R04037, EC 3.5.4.19). Catalysed by phosphoribosyl-AMP cyclohydrolase: hisI (GCM10017668_16910).
(4) 5-(5-Phospho-D-ribosylaminoformimino)-1-(5-phosphoribosyl)-imidazole-4-carboxamide <=> N-(5'-Phospho-D-1'-ribulosylformimino)-5-amino-1-(5''-phospho-D-ribosyl)-4-imidazolecarboxamide (R04640, EC 5.3.1.16). Catalysed by phosphoribosyl isomerase A: priA (GCM10017668_16950).
(5) N-(5'-Phospho-D-1'-ribulosylformimino)-5-amino-1-(5''-phospho-D-ribosyl)-4-imidazolecarboxamide => D-erythro-1-(Imidazol-4-yl)glycerol 3-phosphate. N-(5'-Phospho-D-1'-ribulosylformimino)-5-amino-1-(5''-phospho-D-ribosyl)-4-imidazolecarboxamide + L-Glutamine <=> D-erythro-1-(Imidazol-4-yl)glycerol 3-phosphate + 1-(5'-Phosphoribosyl)-5-amino-4-imidazolecarboxamide + L-Glutamate (R04558, EC 4.3.2.10). Catalysed by imidazole glycerol-phosphate synthase subunit HisF: hisF (GCM10017668_16930); imidazole glycerol-phosphate synthase subunit HisH: hisH (GCM10017668_16960).
(6) D-erythro-1-(Imidazol-4-yl)glycerol 3-phosphate => 3-(Imidazol-4-yl)-2-oxopropyl phosphate. D-erythro-1-(Imidazol-4-yl)glycerol 3-phosphate <=> 3-(Imidazol-4-yl)-2-oxopropyl phosphate + H2O (R03457, EC 4.2.1.19). Catalysed by imidazoleglycerol-phosphate dehydratase: hisB (GCM10017668_16980).
(7) 3-(Imidazol-4-yl)-2-oxopropyl phosphate <=> L-Histidinol phosphate. L-Histidinol phosphate + 2-Oxoglutarate <=> 3-(Imidazol-4-yl)-2-oxopropyl phosphate + L-Glutamate (R03243, EC 2.6.1.9). Catalysed by histidinol-phosphate aminotransferase: GCM10017668_14560, hisC (GCM10017668_16990), pat (GCM10017668_34470).
(8) L-Histidinol phosphate => L-Histidinol. L-Histidinol phosphate + H2O <=> L-Histidinol + Orthophosphate (R03013, EC 3.1.3.15). Catalysed by histidinol-phosphatase: hisN (GCM10017668_47340).
(9) L-Histidinol => L-Histidinal. L-Histidinol + NAD+ <=> L-Histidinal + NADH + H+ (R03012, EC 1.1.1.23). Catalysed by histidinol dehydrogenase: hisD (GCM10017668_17000).
(10) L-Histidinal => L-Histidine. L-Histidinal + H2O + NAD+ <=> L-Histidine + NADH + H+ (R01163, EC 1.1.1.23). Catalysed by histidinol dehydrogenase: hisD.

Ergothioneine biosynthesis, bacteria, histidine => ergothioneine (module M01062, partly present)
(1) L-Glutamate + L-Cysteine => gamma-L-Glutamyl-L-cysteine. ATP + L-Glutamate + L-Cysteine <=> ADP + Orthophosphate + gamma-L-Glutamyl-L-cysteine (R00894, EC 6.3.2.2). Catalysed by glutamate---cysteine ligase: egtA (GCM10017668_06250).
(2) New starting compound: L-Histidine => Hercynine. L-Histidine + 3 S-Adenosyl-L-methionine + H+ <=> Hercynine + 3 S-Adenosyl-L-homocysteine (R01169, EC 2.1.1.44). Catalysed by L-histidine Nalpha-methyltransferase: egtD (GCM10017668_06280).
(3) gamma-L-Glutamyl-L-cysteine + Hercynine => gamma-L-Glutamyl-S-(hercyn-2-yl)-L-cysteine S-oxide. Hercynine + gamma-L-Glutamyl-L-cysteine + Oxygen <=> gamma-L-Glutamyl-S-(hercyn-2-yl)-L-cysteine S-oxide + H2O (R11013, EC 1.14.99.50). Catalysed by gamma-glutamyl hercynylcysteine S-oxide synthase: egtB (GCM10017668_06260).
(4) gamma-L-Glutamyl-S-(hercyn-2-yl)-L-cysteine S-oxide => S-(Hercyn-2-yl)-L-cysteine S-oxide. gamma-L-Glutamyl-S-(hercyn-2-yl)-L-cysteine S-oxide + H2O <=> S-(Hercyn-2-yl)-L-cysteine S-oxide + L-Glutamate (R11021, EC 3.5.1.118). Catalysed by gamma-glutamyl hercynylcysteine S-oxide hydrolase: egtC (GCM10017668_06270).
(5) S-(Hercyn-2-yl)-L-cysteine S-oxide => Ergothioneine. Reaction R11023. No gene is listed for this step.

Histidine degradation, histidine => N-formiminoglutamate => glutamate (module M00045, partly present)
(1) L-Histidine => Urocanate. L-Histidine <=> Urocanate + Ammonia (R01168, EC 4.3.1.3). Catalysed by histidine ammonia-lyase: hutH (GCM10017668_40170), hutH (GCM10017668_44800).
(2) Urocanate => 4-Imidazolone-5-propanoate. 4-Imidazolone-5-propanoate <=> Urocanate + H2O (R02914, EC 4.2.1.49). Catalysed by urocanate hydratase: hutU (GCM10017668_27830).
(3) 4-Imidazolone-5-propanoate => N-Formimino-L-glutamate. 4-Imidazolone-5-propanoate + H2O <=> N-Formimino-L-glutamate (R02288, EC 3.5.2.7). Catalysed by imidazolonepropionase: hutI (GCM10017668_27800).
(4) N-Formimino-L-glutamate => N-Formyl-L-glutamate. Reaction R02286. No gene is listed for this step.
(5) N-Formyl-L-glutamate => L-Glutamate. Reaction R00525. No gene is listed for this step.

Further reactions
- Imidazole-4-acetaldehyde => Imidazole-4-acetate. Imidazole-4-acetaldehyde + NAD+ + H2O <=> Imidazole-4-acetate + NADH + H+ (R04065, EC 1.2.1.3). Catalysed by aldehyde dehydrogenase (NAD+): GCM10017668_12920, GCM10017668_19650, GCM10017668_38920, GCM10017668_44560, GCM10017668_68370.

Modules complete in this genome
- Histidine biosynthesis, PRPP => histidine (M00026)
